Pathway: Lipoic acid metabolism - Flagellimonas cixiensis
KEGG pathway fcx00785
Organism: Flagellimonas cixiensis (Prokaryotes > Bacteria > Bacteroidota > Flagellimonas)
Projected from a reference pathway through KEGG orthologs, so not all of it need apply to this organism.
Only part of this genome's gene assignments is listed here.
Class: Metabolism > Metabolism of cofactors and vitamins

Lipoic acid biosynthesis, plants and bacteria, octanoyl-ACP => dihydrolipoyl-E2/H (module M00881, complete in this genome)
1. Octanoyl-[acp] => [Lipoyl-carrier protein E2]-N6-octanoyl-L-lysine. Octanoyl-[acp] + Lipoyl-carrier protein E2 <=> [Lipoyl-carrier protein E2]-N6-octanoyl-L-lysine + Acyl-carrier protein (R12427, EC 2.3.1.181). Catalysed by lipoyl(octanoyl) transferase: lipB (ABT310_03755).
2. [Lipoyl-carrier protein E2]-N6-octanoyl-L-lysine => Enzyme N6-(dihydrolipoyl)lysine. [Lipoyl-carrier protein E2]-N6-octanoyl-L-lysine + [Fe-S] cluster scaffold protein carrying a [4Fe-4S]2+ cluster + 2 S-Adenosyl-L-methionine + 2 Reduced [2Fe-2S] ferredoxin + 8 H+ <=> Enzyme N6-(dihydrolipoyl)lysine + [Fe-S] cluster scaffold protein + 2 Hydrogen sulfide + 4 Fe2+ + 2 L-Methionine + 2 5'-Deoxyadenosine + 2 Oxidized [2Fe-2S] ferredoxin (R12423, EC 2.8.1.8). Catalysed by lipoyl synthase: lipA (ABT310_10090).
3. From the substrate of step 1: Octanoyl-[acp] => [Glycine cleavage system H]-N6-octanoyl-L-lysine. Octanoyl-[acp] + Glycine cleavage system H <=> [Glycine cleavage system H]-N6-octanoyl-L-lysine + Acyl-carrier protein (R12428, EC 2.3.1.181). Catalysed by lipoyl(octanoyl) transferase: lipB.
4. [Glycine cleavage system H]-N6-octanoyl-L-lysine => Dihydrolipoylprotein. [Glycine cleavage system H]-N6-octanoyl-L-lysine + [Fe-S] cluster scaffold protein carrying a [4Fe-4S]2+ cluster + 2 S-Adenosyl-L-methionine + 2 Reduced [2Fe-2S] ferredoxin + 8 H+ <=> Dihydrolipoylprotein + [Fe-S] cluster scaffold protein + 2 Hydrogen sulfide + 4 Fe2+ + 2 L-Methionine + 2 5'-Deoxyadenosine + 2 Oxidized [2Fe-2S] ferredoxin (R12424, EC 2.8.1.8). Catalysed by lipoyl synthase: lipA.

Glycine cleavage system (module M00621, complete in this genome)
1. Glycine + Lipoylprotein <=> [Protein]-S8-aminomethyldihydrolipoyllysine + CO2 (R03425, EC 1.4.4.2). Catalysed by glycine cleavage system P protein (glycine dehydrogenase): gcvP (ABT310_03370).
2. [Protein]-S8-aminomethyldihydrolipoyllysine + Tetrahydrofolate <=> Dihydrolipoylprotein + 5,10-Methylenetetrahydrofolate + Ammonia (R04125, EC 2.1.2.10). Catalysed by glycine cleavage system T protein (aminomethyltransferase): gcvT (ABT310_11510).
3. Dihydrolipoylprotein <=> Lipoylprotein. Dihydrolipoylprotein + NAD+ <=> Lipoylprotein + NADH + H+ (R03815, EC 1.8.1.4). Catalysed by dihydrolipoyl dehydrogenase: lpdA (ABT310_11245), lpdA (ABT310_14490).
4. From the substrate of step 2: Glycine + Tetrahydrofolate => Ammonia + 5,10-Methylenetetrahydrofolate. Glycine + Tetrahydrofolate + NAD+ <=> 5,10-Methylenetetrahydrofolate + Ammonia + CO2 + NADH + H+ (R01221, EC 1.4.1.27). Catalysed by glycine cleavage system P protein (glycine dehydrogenase): gcvP; dihydrolipoyl dehydrogenase: lpdA; glycine cleavage system T protein (aminomethyltransferase): gcvT; glycine cleavage system H protein: gcvH (ABT310_08850).

Further reactions
- Pyruvate + Thiamin diphosphate => 2-(alpha-Hydroxyethyl)thiamine diphosphate. Pyruvate + Thiamin diphosphate <=> 2-(alpha-Hydroxyethyl)thiamine diphosphate + CO2 (R00014, EC 1.2.4.1). Catalysed by pyruvate dehydrogenase E1 component subunit alpha: pdhA (ABT310_03445).
- 2-(alpha-Hydroxyethyl)thiamine diphosphate + Enzyme N6-(lipoyl)lysine <=> [Dihydrolipoyllysine-residue acetyltransferase] S-acetyldihydrolipoyllysine + Thiamin diphosphate (R03270, EC 1.2.4.1). Catalysed by pyruvate dehydrogenase E1 component subunit alpha: pdhA.
- Enzyme N6-(dihydrolipoyl)lysine <=> Enzyme N6-(lipoyl)lysine. Enzyme N6-(dihydrolipoyl)lysine + NAD+ <=> Enzyme N6-(lipoyl)lysine + NADH + H+ (R07618, EC 1.8.1.4). Catalysed by dihydrolipoyl dehydrogenase: lpdA.
- Links Thiamin diphosphate + 3-Methyl-2-oxobutanoic acid and 2-Methyl-1-hydroxypropyl-ThPP. 3-Methyl-2-oxobutanoic acid + Thiamin diphosphate <=> 2-Methyl-1-hydroxypropyl-ThPP + CO2 (R07599, EC 1.2.4.4). Catalysed by 2-oxoisovalerate dehydrogenase E1 component: ABT310_14000.
- Links 2-Methyl-1-hydroxypropyl-ThPP + Enzyme N6-(lipoyl)lysine and Thiamin diphosphate + [Dihydrolipoyllysine-residue (2-methylpropanoyl)transferase] S-(2-methylpropanoyl)dihydrolipoyllysine. 2-Methyl-1-hydroxypropyl-ThPP + Enzyme N6-(lipoyl)lysine <=> [Dihydrolipoyllysine-residue (2-methylpropanoyl)transferase] S-(2-methylpropanoyl)dihydrolipoyllysine + Thiamin diphosphate (R07600, EC 1.2.4.4). Catalysed by 2-oxoisovalerate dehydrogenase E1 component: ABT310_14000.
- Links Thiamin diphosphate + 4-Methyl-2-oxopentanoate and 3-Methyl-1-hydroxybutyl-ThPP. 4-Methyl-2-oxopentanoate + Thiamin diphosphate <=> 3-Methyl-1-hydroxybutyl-ThPP + CO2 (R07601, EC 1.2.4.4). Catalysed by 2-oxoisovalerate dehydrogenase E1 component: ABT310_14000.
- Links 3-Methyl-1-hydroxybutyl-ThPP + Enzyme N6-(lipoyl)lysine and Thiamin diphosphate + [Dihydrolipoyllysine-residue (2-methylpropanoyl)transferase] S-(3-methylbutanoyl)dihydrolipoyllysine. 3-Methyl-1-hydroxybutyl-ThPP + Enzyme N6-(lipoyl)lysine <=> [Dihydrolipoyllysine-residue (2-methylpropanoyl)transferase] S-(3-methylbutanoyl)dihydrolipoyllysine + Thiamin diphosphate (R07602, EC 1.2.4.4). Catalysed by 2-oxoisovalerate dehydrogenase E1 component: ABT310_14000.
- Links Thiamin diphosphate + (S)-3-Methyl-2-oxopentanoic acid and 2-Methyl-1-hydroxybutyl-ThPP. (S)-3-Methyl-2-oxopentanoic acid + Thiamin diphosphate <=> 2-Methyl-1-hydroxybutyl-ThPP + CO2 (R07603, EC 1.2.4.4). Catalysed by 2-oxoisovalerate dehydrogenase E1 component: ABT310_14000.
- Links 2-Methyl-1-hydroxybutyl-ThPP + Enzyme N6-(lipoyl)lysine and Thiamin diphosphate + [Dihydrolipoyllysine-residue (2-methylpropanoyl)transferase] S-(2-methylbutanoyl)dihydrolipoyllysine. 2-Methyl-1-hydroxybutyl-ThPP + Enzyme N6-(lipoyl)lysine <=> [Dihydrolipoyllysine-residue (2-methylpropanoyl)transferase] S-(2-methylbutanoyl)dihydrolipoyllysine + Thiamin diphosphate (R07604, EC 1.2.4.4). Catalysed by 2-oxoisovalerate dehydrogenase E1 component: ABT310_14000.
- [Dihydrolipoyllysine-residue succinyltransferase] S-glutaryldihydrolipoyllysine => Enzyme N6-(dihydrolipoyl)lysine + Glutaryl-CoA. Glutaryl-CoA + Enzyme N6-(dihydrolipoyl)lysine <=> CoA + [Dihydrolipoyllysine-residue succinyltransferase] S-glutaryldihydrolipoyllysine (R02571, EC 2.3.1.61). Catalysed by 2-oxoglutarate dehydrogenase E2 component (dihydrolipoamide succinyltransferase): odhB (ABT310_08475).
- [Dihydrolipoyllysine-residue succinyltransferase] S-succinyldihydrolipoyllysine => Succinyl-CoA + Enzyme N6-(dihydrolipoyl)lysine. Succinyl-CoA + Enzyme N6-(dihydrolipoyl)lysine <=> CoA + [Dihydrolipoyllysine-residue succinyltransferase] S-succinyldihydrolipoyllysine (R02570, EC 2.3.1.61). Catalysed by 2-oxoglutarate dehydrogenase E2 component (dihydrolipoamide succinyltransferase): odhB.

Modules complete in this genome
- Glycine cleavage system (M00621)
- Lipoic acid biosynthesis, plants and bacteria, octanoyl-ACP => dihydrolipoyl-E2/H (M00881)
